L-methionine biosynthesis via de novo pathway in Cylindrospermum stagnale PCC 7417

Class: Amino-acid biosynthesis. Proteins placed by automatic annotation (unreviewed entries).

Sub-pathway: L-homoserine from L-aspartate
Step 1 of 3: aspartate kinase (EC 2.7.2.4). Genes: Cylst_2717 (K9WYL3)
  L-aspartate + ATP = 4-phospho-L-aspartate + ADP [RHEA:23776]
Step 2 of 3: aspartate-semialdehyde dehydrogenase (EC 1.2.1.11). Genes: asd (Cylst_0253, K9WSZ1)
  L-aspartate 4-semialdehyde + phosphate + NADP(+) = 4-phospho-L-aspartate + NADPH + H(+) [RHEA:24284]
Step 3 of 3: homoserine dehydrogenase (EC 1.1.1.3). Genes: Cylst_3488 (K9X0S1)
  L-homoserine + NADP(+) = L-aspartate 4-semialdehyde + NADPH + H(+) [RHEA:15761]

Sub-pathway: L-methionine from L-homocysteine (MetH route)
Step 1 of 1: methionine synthase (EC 2.1.1.13). Genes: Cylst_5636 (K9X7K9)
  (6S)-5-methyl-5,6,7,8-tetrahydrofolate + L-homocysteine = (6S)-5,6,7,8-tetrahydrofolate + L-methionine [RHEA:11172]
